Pathway: Phenylalanine, tyrosine and tryptophan biosynthesis - Anaerostipes hadrus
KEGG pathway bprl00400
Organism: Anaerostipes hadrus (Prokaryotes > Bacteria > Clostridia > Anaerostipes)
The steps and any description are KEGG's general ones. This genome's genes are matched to them by orthology.
Class: Metabolism > Amino acid metabolism

[Tryptophan biosynthesis, chorismate => tryptophan (module M00023, complete in this genome)]
(1) Chorismate => Anthranilate. Chorismate + Ammonia <=> Anthranilate + Pyruvate + H2O (R00985, EC 4.1.3.27). Catalysed by anthranilate synthase component I: CL2_25690; anthranilate synthase/phosphoribosyltransferase: CL2_25700. Alternatively: Chorismate + L-Glutamine <=> Anthranilate + Pyruvate + L-Glutamate (R00986, EC 4.1.3.27). Catalysed by anthranilate synthase component I: CL2_25690; anthranilate synthase/phosphoribosyltransferase: CL2_25700.
(2) Anthranilate <=> N-(5-Phospho-D-ribosyl)anthranilate. N-(5-Phospho-D-ribosyl)anthranilate + Diphosphate <=> Anthranilate + 5-Phospho-alpha-D-ribose 1-diphosphate (R01073, EC 2.4.2.18). Catalysed by anthranilate synthase/phosphoribosyltransferase: CL2_25700.
(3) N-(5-Phospho-D-ribosyl)anthranilate <=> 1-(2-Carboxyphenylamino)-1-deoxy-D-ribulose 5-phosphate (R03509, EC 5.3.1.24). Catalysed by phosphoribosylanthranilate isomerase: CL2_25720.
(4) 1-(2-Carboxyphenylamino)-1-deoxy-D-ribulose 5-phosphate <=> Indoleglycerol phosphate. 1-(2-Carboxyphenylamino)-1-deoxy-D-ribulose 5-phosphate <=> Indoleglycerol phosphate + CO2 + H2O (R03508, EC 4.1.1.48). Catalysed by indole-3-glycerol phosphate synthase: CL2_25710.
(5) Indoleglycerol phosphate <=> L-Tryptophan. L-Serine + Indoleglycerol phosphate <=> L-Tryptophan + D-Glyceraldehyde 3-phosphate + H2O (R02722, EC 4.2.1.20). Catalysed by tryptophan synthase alpha chain: CL2_25740; tryptophan synthase beta chain: CL2_25730.

[Shikimate pathway, phosphoenolpyruvate + erythrose-4P => chorismate (module M00022, partly present)]
(1) Phosphoenolpyruvate + D-Erythrose 4-phosphate => 2-Dehydro-3-deoxy-D-arabino-heptonate 7-phosphate. Phosphoenolpyruvate + D-Erythrose 4-phosphate + H2O <=> 2-Dehydro-3-deoxy-D-arabino-heptonate 7-phosphate + Orthophosphate (R01826, EC 2.5.1.54). Catalysed by 3-deoxy-7-phosphoheptulonate synthase: CL2_26650; 3-deoxy-7-phosphoheptulonate synthase: CL2_20330.
(2) 2-Dehydro-3-deoxy-D-arabino-heptonate 7-phosphate => 3-Dehydroquinate. 2-Dehydro-3-deoxy-D-arabino-heptonate 7-phosphate <=> 3-Dehydroquinate + Orthophosphate (R03083, EC 4.2.3.4). Catalysed by 3-dehydroquinate synthase: CL2_07540.
(3) 3-Dehydroquinate <=> 3-Dehydroshikimate. 3-Dehydroquinate <=> 3-Dehydroshikimate + H2O (R03084, EC 4.2.1.10). Catalysed by 3-dehydroquinate dehydratase I: CL2_11840.
(4) 3-Dehydroshikimate <=> Shikimate. Reaction R02413. No gene is listed for this step.
(5) Shikimate => Shikimate 3-phosphate. ATP + Shikimate <=> ADP + Shikimate 3-phosphate (R02412, EC 2.7.1.71). Catalysed by shikimate kinase: CL2_01960, CL2_11900.
(6) Shikimate 3-phosphate <=> 5-O-(1-Carboxyvinyl)-3-phosphoshikimate. Phosphoenolpyruvate + Shikimate 3-phosphate <=> Orthophosphate + 5-O-(1-Carboxyvinyl)-3-phosphoshikimate (R03460, EC 2.5.1.19). Catalysed by 3-phosphoshikimate 1-carboxyvinyltransferase: CL2_16560.
(7) 5-O-(1-Carboxyvinyl)-3-phosphoshikimate => Chorismate. 5-O-(1-Carboxyvinyl)-3-phosphoshikimate <=> Chorismate + Orthophosphate (R01714, EC 4.2.3.5). Catalysed by chorismate synthase: CL2_26800.

[Phenylalanine biosynthesis, chorismate => phenylpyruvate => phenylalanine (module M00024, partly present)]
(1) Chorismate <=> Prephenate (R01715, EC 5.4.99.5). Catalysed by chorismate mutase: CL2_06880; chorismate mutase / prephenate dehydratase: CL2_10200.
(2) Prephenate => Phenylpyruvate. Prephenate <=> Phenylpyruvate + H2O + CO2 (R01373, EC 4.2.1.51). Catalysed by chorismate mutase / prephenate dehydratase: CL2_10200.
(3) Phenylpyruvate <=> L-Phenylalanine. L-Phenylalanine + 2-Oxoglutarate <=> Phenylpyruvate + L-Glutamate (R00694, EC 2.6.1.1, 2.6.1.9). Catalysed by histidinol-phosphate aminotransferase: CL2_25760; aspartate aminotransferase: CL2_25750.

[Tyrosine biosynthesis, chorismate => HPP => tyrosine (module M00025, partly present)]
(1) Chorismate <=> Prephenate. Reaction R01715 (CL2_06880, CL2_10200), as in step 1 of module M00024.
(2) Prephenate <=> 3-(4-Hydroxyphenyl)pyruvate. Prephenate + NAD+ <=> 3-(4-Hydroxyphenyl)pyruvate + CO2 + NADH + H+ (R01728, EC 1.3.1.12). Catalysed by prephenate dehydrogenase: CL2_16550.
(3) 3-(4-Hydroxyphenyl)pyruvate <=> L-Tyrosine. L-Tyrosine + 2-Oxoglutarate <=> 3-(4-Hydroxyphenyl)pyruvate + L-Glutamate (R00734, EC 2.6.1.1, 2.6.1.9). Catalysed by histidinol-phosphate aminotransferase: CL2_25760; aspartate aminotransferase: CL2_25750.

[Further reactions]
* L-Arogenate => L-Phenylalanine. L-Arogenate <=> L-Phenylalanine + H2O + CO2 (R00691, EC 4.2.1.51). Catalysed by chorismate mutase / prephenate dehydratase: CL2_10200.
* Indoleglycerol phosphate <=> Indole. Indoleglycerol phosphate <=> Indole + D-Glyceraldehyde 3-phosphate (R02340, EC 4.2.1.20). Catalysed by tryptophan synthase alpha chain: CL2_25740; tryptophan synthase beta chain: CL2_25730.
* Indole => L-Tryptophan. L-Serine + Indole <=> L-Tryptophan + H2O (R00674, EC 4.2.1.20). Catalysed by tryptophan synthase alpha chain: CL2_25740; tryptophan synthase beta chain: CL2_25730.

[Compounds on the reference map, across all species]
Phosphoenolpyruvate; L-Tryptophan; L-Phenylalanine; L-Tyrosine; Anthranilate; 5-Phospho-alpha-D-ribose 1-diphosphate; Phenylpyruvate; 3,4-Dihydroxybenzoate; Chorismate; Prephenate; D-Erythrose 4-phosphate; Quinate; D-Fructose 1,6-bisphosphate; L-Aspartate 4-semialdehyde; Indole; Shikimate; 3-Hydroxybenzoate; L-Arogenate; 3-Dehydroquinate; D-Fructose 1-phosphate; 3-(4-Hydroxyphenyl)pyruvate; 5-O-(1-Carboxyvinyl)-3-phosphoshikimate; 1-(2-Carboxyphenylamino)-1-deoxy-D-ribulose 5-phosphate; 3-Dehydroshikimate; Shikimate 3-phosphate; Indoleglycerol phosphate; N-(5-Phospho-D-ribosyl)anthranilate; 2-Dehydro-3-deoxy-D-arabino-heptonate 7-phosphate; 6-Deoxy-5-ketofructose 1-phosphate; 2-Amino-3,7-dideoxy-D-threo-hept-6-ulosonic acid; L-Homophenylalanine; 2-Oxo-4-phenylbutyric acid; 2-Benzylmalic acid; 3-Benzylmalic acid; (4R,5R)-4,5-Dihydroxycyclohexa-1(6),2-diene-1-carboxylate

[Modules complete in this genome]
* Tryptophan biosynthesis, chorismate => tryptophan (M00023)

[Related pathways]
* Glycolysis / Gluconeogenesis; Pentose phosphate pathway; Tyrosine metabolism; Phenylalanine metabolism; Benzoate degradation; Tryptophan metabolism; Carbon fixation by Calvin cycle; Folate biosynthesis
